Caprolactam degradation in Acidovorax sp. (strain JS42)
Subsystem of Path2Models BMID000000140574, a genome-scale metabolic model of Acidovorax sp. (strain JS42). It holds 6 reactions and 10 genes.
The model assigns no subsystems; reactions are grouped by the KEGG pathway of their KEGG reaction, so a group may be only a fragment of its pathway. Arrows are two-way because the pipeline did not curate directions.

reaction | equation | compartment | EC | gene rule | PMID
(S)-3-hydroxyacyl-CoA:NAD+ oxidoreductase | H(+) + NADH(2-) + 3-oxoadipyl-CoA(5-) <-> 3-hydroxyadipyl-CoA + NAD(+) | intracellular | 1.1.1.157, 1.1.1.35 | Ajs_1781 or MetaCyc_GHWE_3787_MONOMER or MetaCyc_GHWE_596_MONOMER or MetaCyc_GHWE_1804_MONOMER | -
(3S)-3-hydroxyacyl-CoA hydro-lyase | H2O + 2,3-didehydroadipoyl-CoA <-> 3-hydroxyadipyl-CoA | intracellular | 4.2.1.17 | Ajs_0107 or Ajs_3623 | -
R06943 | FAD + cis-3,4-dehydroadipyl-CoA <-> FADH2 + 2,3-didehydroadipoyl-CoA | intracellular | 1.3.99.- | Ajs_0130 | -
epsilon-Caprolactone lactonohydrolase | H2O + hexano-6-lactone <-> H(+) + 6-hydroxyhexanoate | intracellular | 3.1.1.-, 3.1.1.17 | Ajs_1999 | -
R06622 | H2O + NADP(+) + 2-hydroxyhexano-6-lactone <-> H(+) + 2-hydroxycyclohexan-1-one + dioxygen + NADPH | intracellular | 1.14.13.22 | Ajs_2102 | -
Cyclohexanone,NADPH:oxygen oxidoreductase (6-hydroxylating 1,2-lactonizing) | H2O + hexano-6-lactone + NADP(+) <-> H(+) + dioxygen + NADPH + cyclohexanone | intracellular | 1.14.13.16, 1.14.13.22 | Ajs_2102 or MetaCyc_GHWE_2127_MONOMER | -